# Cytoskeleton organisation > microtubular network > Kinesin microtubule-based motor protein activities > motor protein (Kinesin-1)

Organism: Oropetium thomaeum
Source: MapMan bin assignment (PLAZA 5.0)

Genes assigned to this bin (2):
- Ot_Chr5_g03113
- Ot_Chr9_g13755

Identifier: 20.1.3.1
Parent bin: Cytoskeleton organisation > microtubular network > Kinesin microtubule-based motor protein activities
